A KEGG organism pathway
Organism: Methylophaga frappieri (Prokaryotes > Bacteria > other Gammaproteobacteria > Methylophaga)
Derived from the reference map by orthology, which does not show that the pathway is active here.
Only part of this genome's gene assignments is listed here.

## Reaction sequence 1
1) GTP => Formamidopyrimidine nucleoside triphosphate. GTP + H2O <=> Formamidopyrimidine nucleoside triphosphate (R00428, EC 3.5.4.16). Catalysed by GTP cyclohydrolase IB: Q7C_680.
2) Formamidopyrimidine nucleoside triphosphate => 2,5-Diaminopyrimidine nucleoside triphosphate. Formamidopyrimidine nucleoside triphosphate + H2O <=> 2,5-Diaminopyrimidine nucleoside triphosphate + Formate (R05046, EC 3.5.4.16). Catalysed by GTP cyclohydrolase IB: Q7C_680.
3) 2,5-Diaminopyrimidine nucleoside triphosphate <=> 2,5-Diamino-6-(5'-triphosphoryl-3',4'-trihydroxy-2'-oxopentyl)-amino-4-oxopyrimidine (R05048, EC 3.5.4.16). Catalysed by GTP cyclohydrolase IB: Q7C_680.
4) 2,5-Diamino-6-(5'-triphosphoryl-3',4'-trihydroxy-2'-oxopentyl)-amino-4-oxopyrimidine => 7,8-Dihydroneopterin 3'-triphosphate. 7,8-Dihydroneopterin 3'-triphosphate + H2O <=> 2,5-Diamino-6-(5'-triphosphoryl-3',4'-trihydroxy-2'-oxopentyl)-amino-4-oxopyrimidine (R04639, EC 3.5.4.16). Catalysed by GTP cyclohydrolase IB: Q7C_680.
5) 7,8-Dihydroneopterin 3'-triphosphate => 6-Carboxy-5,6,7,8-tetrahydropterin. 7,8-Dihydroneopterin 3'-triphosphate + H2O <=> 6-Carboxy-5,6,7,8-tetrahydropterin + Acetaldehyde + Triphosphate (R09959, EC 4.1.2.50). Catalysed by 6-pyruvoyltetrahydropterin/6-carboxytetrahydropterin synthase: Q7C_679.
6) 6-Carboxy-5,6,7,8-tetrahydropterin => 7-Carboxy-7-carbaguanine. 6-Carboxy-5,6,7,8-tetrahydropterin <=> 7-Carboxy-7-carbaguanine + Ammonia (R10002, EC 4.3.99.3). Catalysed by 7-carboxy-7-deazaguanine synthase: Q7C_1725.
7) 7-Carboxy-7-carbaguanine => 7-Cyano-7-carbaguanine. 2 ATP + Ammonia + 7-Carboxy-7-carbaguanine <=> 2 AMP + 2 Diphosphate + 7-Cyano-7-carbaguanine (R09978, EC 6.3.4.20). Catalysed by 7-cyano-7-deazaguanine synthase: Q7C_1724.
8) 7-Cyano-7-carbaguanine => 7-Aminomethyl-7-carbaguanine. 7-Aminomethyl-7-carbaguanine + 2 NADP+ <=> 7-Cyano-7-carbaguanine + 2 NADPH + 2 H+ (R07605, EC 1.7.1.13). Catalysed by 7-cyano-7-deazaguanine reductase: Q7C_43.

## Reaction sequence 2
1) GTP => (8S)-3',8-Cyclo-7,8-dihydroguanosine 5'-triphosphate. GTP + S-Adenosyl-L-methionine + Reduced acceptor <=> (8S)-3',8-Cyclo-7,8-dihydroguanosine 5'-triphosphate + 5'-Deoxyadenosine + L-Methionine + Acceptor (R09394, EC 4.1.99.22). Catalysed by GTP 3',8-cyclase: Q7C_59.
2) (8S)-3',8-Cyclo-7,8-dihydroguanosine 5'-triphosphate => Precursor Z. (8S)-3',8-Cyclo-7,8-dihydroguanosine 5'-triphosphate + H2O <=> Precursor Z + Diphosphate (R11372, EC 4.6.1.17). Catalysed by cyclic pyranopterin monophosphate synthase: Q7C_1461.
3) Precursor Z => Molybdopterin. Precursor Z + 2 Thiocarboxy-[sulfur-carrier protein] <=> Molybdopterin + 2 Sulfur-carrier protein (R09395, EC 2.8.1.12). Catalysed by molybdopterin synthase catalytic subunit: Q7C_1463.
4) Molybdopterin => Adenylated molybdopterin. ATP + Molybdopterin <=> Diphosphate + Adenylated molybdopterin (R09726, EC 2.7.7.75). Catalysed by molybdopterin adenylyltransferase: Q7C_894.
5) Adenylated molybdopterin => Molybdoenzyme molybdenum cofactor. Adenylated molybdopterin + Molybdate <=> Molybdoenzyme molybdenum cofactor + AMP + H2O (R09735, EC 2.10.1.1). Catalysed by molybdopterin molybdotransferase: Q7C_683.

## Reaction sequence 3 (genes listed for only part of it)
1) GTP => Formamidopyrimidine nucleoside triphosphate. Reaction R00428 (Q7C_680), as in step 1 of reaction sequence 1.
2) Formamidopyrimidine nucleoside triphosphate => 2,5-Diaminopyrimidine nucleoside triphosphate. Reaction R05046 (Q7C_680), as in step 2 of reaction sequence 1.
3) 2,5-Diaminopyrimidine nucleoside triphosphate => 2,5-Diamino-6-(5'-triphosphoryl-3',4'-trihydroxy-2'-oxopentyl)-amino-4-oxopyrimidine. Reaction R05048 (Q7C_680), as in step 3 of reaction sequence 1.
4) 2,5-Diamino-6-(5'-triphosphoryl-3',4'-trihydroxy-2'-oxopentyl)-amino-4-oxopyrimidine => 7,8-Dihydroneopterin 3'-triphosphate. Reaction R04639 (Q7C_680), as in step 4 of reaction sequence 1.
5) 7,8-Dihydroneopterin 3'-triphosphate => Dihydroneopterin phosphate. Reaction R04638.
6) Dihydroneopterin phosphate => 7,8-Dihydroneopterin. Reaction R04621.
7) 7,8-Dihydroneopterin => 6-(Hydroxymethyl)-7,8-dihydropterin. 7,8-Dihydroneopterin <=> Glycolaldehyde + 6-(Hydroxymethyl)-7,8-dihydropterin (R03504, EC 4.1.2.25). Catalysed by 7,8-dihydroneopterin aldolase/epimerase/oxygenase: Q7C_2016.
8) 6-(Hydroxymethyl)-7,8-dihydropterin => 6-Hydroxymethyl-7,8-dihydropterin diphosphate. ATP + 6-(Hydroxymethyl)-7,8-dihydropterin <=> AMP + 6-Hydroxymethyl-7,8-dihydropterin diphosphate (R03503, EC 2.7.6.3). Catalysed by 2-amino-4-hydroxy-6-hydroxymethyldihydropteridine diphosphokinase: Q7C_2448.
9) From the product of step 7: 6-(Hydroxymethyl)-7,8-dihydropterin => Dihydropteroate. 6-(Hydroxymethyl)-7,8-dihydropterin + 4-Aminobenzoate <=> Dihydropteroate + H2O (R03066, EC 2.5.1.15). Catalysed by dihydropteroate synthase: Q7C_1217.
10) From the product of step 8: 6-Hydroxymethyl-7,8-dihydropterin diphosphate => Dihydropteroate. 6-Hydroxymethyl-7,8-dihydropterin diphosphate + 4-Aminobenzoate <=> Diphosphate + Dihydropteroate (R03067, EC 2.5.1.15). Catalysed by dihydropteroate synthase: Q7C_1217.
11) Dihydropteroate => Dihydrofolate. ATP + Dihydropteroate + L-Glutamate <=> ADP + Orthophosphate + Dihydrofolate (R02237, EC 6.3.2.12, 6.3.2.17). Catalysed by dihydrofolate synthase / folylpolyglutamate synthase: Q7C_2530.
12) Dihydrofolate <=> Tetrahydrofolate. Tetrahydrofolate + NAD+ <=> Dihydrofolate + NADH + H+ (R00936, EC 1.5.1.3). Catalysed by dihydrofolate reductase: Q7C_1970; dihydromonapterin reductase / dihydrofolate reductase: Q7C_2015. Alternatively: Tetrahydrofolate + NADP+ <=> Dihydrofolate + NADPH + H+ (R00939, EC 1.5.1.3). Catalysed by dihydrofolate reductase: Q7C_1970; dihydromonapterin reductase / dihydrofolate reductase: Q7C_2015.

## Further reactions
* GTP => 2,5-Diamino-6-(5-phospho-D-ribosylamino)pyrimidin-4(3H)-one. GTP + 4 H2O <=> Formate + 2,5-Diamino-6-(5-phospho-D-ribosylamino)pyrimidin-4(3H)-one + 2 Orthophosphate (R00425, EC 3.5.4.25). Catalysed by GTP cyclohydrolase II: Q7C_2696; 3,4-dihydroxy 2-butanone 4-phosphate synthase / GTP cyclohydrolase II: Q7C_2444.
* 7,8-Dihydroneopterin 3'-triphosphate => 6-Pyruvoyltetrahydropterin. 7,8-Dihydroneopterin 3'-triphosphate <=> 6-Pyruvoyltetrahydropterin + Triphosphate (R04286, EC 4.2.3.12). Catalysed by 6-pyruvoyltetrahydropterin/6-carboxytetrahydropterin synthase: Q7C_679.
* 7,8-Dihydroneopterin => 7,8-Dihydroxanthopterin. 7,8-Dihydroneopterin + Oxygen <=> 7,8-Dihydroxanthopterin + Formate + Glycolaldehyde (R11037, EC 1.13.11.81). Catalysed by 7,8-dihydroneopterin aldolase/epimerase/oxygenase: Q7C_2016.
* 7,8-Dihydroneopterin <=> 7,8-Dihydromonapterin (R11073, EC 5.1.99.8). Catalysed by 7,8-dihydroneopterin aldolase/epimerase/oxygenase: Q7C_2016.
* 7,8-Dihydromonapterin => 5,6,7,8-Tetrahydromonapterin. 5,6,7,8-Tetrahydromonapterin + NADP+ <=> 7,8-Dihydromonapterin + NADPH + H+ (R11019, EC 1.5.1.50). Catalysed by dihydromonapterin reductase / dihydrofolate reductase: Q7C_2015.
* Dihydrofolate <=> Folate. Dihydrofolate + NAD+ <=> Folate + NADH + H+ (R02235, EC 1.5.1.3). Catalysed by dihydrofolate reductase: Q7C_1970.
* Folate => Tetrahydrofolate. Tetrahydrofolate + 2 NAD+ <=> Folate + 2 NADH + 2 H+ (R00937, EC 1.5.1.3). Catalysed by dihydrofolate reductase: Q7C_1970.
* Tetrahydrofolate <=> THF-L-glutamate. ATP + Tetrahydrofolate + L-Glutamate <=> ADP + Orthophosphate + THF-L-glutamate (R00942, EC 6.3.2.17). Catalysed by dihydrofolate synthase / folylpolyglutamate synthase: Q7C_2530.
* Folate => Tetrahydrofolate. Tetrahydrofolate + 2 NADP+ <=> Folate + 2 NADPH + 2 H+ (R00940, EC 1.5.1.3). Catalysed by dihydrofolate reductase: Q7C_1970.
* Dihydrofolate <=> Folate. Dihydrofolate + NADP+ <=> Folate + NADPH + H+ (R02236, EC 1.5.1.3). Catalysed by dihydrofolate reductase: Q7C_1970.
* 4a-Hydroxytetrahydrobiopterin => Dihydrobiopterin. 4a-Hydroxytetrahydrobiopterin <=> Dihydrobiopterin + H2O (R04734, EC 4.2.1.96). Catalysed by 4a-hydroxytetrahydrobiopterin dehydratase: Q7C_1.
* 7,8-Dihydrobiopterin => Tetrahydrobiopterin. Tetrahydrobiopterin + NADP+ <=> 7,8-Dihydrobiopterin + NADPH + H+ (R11765, EC 1.5.1.3). Catalysed by dihydrofolate reductase: Q7C_1970.
* Molybdoenzyme molybdenum cofactor => Guanylyl molybdenum cofactor. Molybdoenzyme molybdenum cofactor + GTP <=> Guanylyl molybdenum cofactor + Diphosphate (R11581, EC 2.7.7.77). Catalysed by molybdopterin-guanine dinucleotide biosynthesis protein: Q7C_682.
* Chorismate => 4-Amino-4-deoxychorismate. Chorismate + L-Glutamine <=> 4-Amino-4-deoxychorismate + L-Glutamate (R01716, EC 2.6.1.85). Catalysed by para-aminobenzoate synthetase component I: Q7C_1779.
* 4-Amino-4-deoxychorismate => 4-Aminobenzoate. 4-Amino-4-deoxychorismate <=> 4-Aminobenzoate + Pyruvate (R05553, EC 4.1.3.38). Catalysed by 4-amino-4-deoxychorismate lyase: Q7C_2685.
* 5,6,7,8-Tetrahydromethanopterin => Tetrahydrosarcinapterin. ATP + 5,6,7,8-Tetrahydromethanopterin + L-Glutamate <=> ADP + Orthophosphate + Tetrahydrosarcinapterin (R09594, EC 6.3.2.33). Catalysed by tetrahydromethanopterin:alpha-L-glutamate ligase: Q7C_1773.
* 7,8-Dihydromethanopterin => 5,6,7,8-Tetrahydromethanopterin. 5,6,7,8-Tetrahydromethanopterin + Acceptor <=> 7,8-Dihydromethanopterin + Reduced acceptor (R10802, EC 1.5.99.15). Catalysed by dihydromethanopterin reductase (acceptor): Q7C_1997.
* 5-Phospho-alpha-D-ribose 1-diphosphate + 4-Hydroxybenzoate => 4-(beta-D-Ribofuranosyl)phenol 5'-phosphate. 5-Phospho-alpha-D-ribose 1-diphosphate + 4-Hydroxybenzoate <=> 4-(beta-D-Ribofuranosyl)phenol 5'-phosphate + CO2 + Diphosphate (R11102, EC 2.4.2.54). Catalysed by beta-ribofuranosylaminobenzene 5'-phosphate synthase: Q7C_2201.
* THF-polyglutamate <=> THF-polyglutamate. ATP + THF-polyglutamate(n) + L-Glutamate <=> ADP + Orthophosphate + THF-polyglutamate(n+1) (R04241, EC 6.3.2.17). Catalysed by dihydrofolate synthase / folylpolyglutamate synthase: Q7C_2530.

This pathway is Folate biosynthesis - Methylophaga frappieri.
KEGG pathway mec00790
Class: Metabolism > Metabolism of cofactors and vitamins

## Modules complete in this genome
* Molybdenum cofactor biosynthesis, GTP => molybdenum cofactor (M00880)
* PreQ1 biosynthesis, GTP => 7-Aminomethyl-7-deazaguanine (M00988)
